Organism: Methanohalobium evestigatum Z-7303, genome GCF_000196655.1 (Euryarchaeota); 1 of 11 orthologous groups of one pathway present.

- EccA, AAA family ATPase, includes type VII secretion system ATPase EccA (COG1223): METEV_RS00940 (WP_013193687.1, 360 aa)
Not found in this genome: EccB (COG6049), EccC (COG6062), EccE (COG6050), EspE (COG6052), EspF (COG6053), EspG (COG6054), EspH (COG6055), EspJ (COG6056), EspK (COG6057), EssA (COG6051)

Pathway or system: Type VII secretion system.
